Pyruvate metabolism - Formosa sp. Hel1_33_131
KEGG pathway for00620
Organism: Formosa sp. Hel1_33_131 (Prokaryotes > Bacteria > Bacteroidota > Formosa)
Projected from a reference pathway through KEGG orthologs, so not all of it need apply to this organism.
Class: Metabolism > Carbohydrate metabolism

[Pyruvate oxidation, pyruvate => acetyl-CoA (module M00307, complete in this genome)]
Step 1: Pyruvate + Thiamin diphosphate => 2-(alpha-Hydroxyethyl)thiamine diphosphate. Pyruvate + Thiamin diphosphate <=> 2-(alpha-Hydroxyethyl)thiamine diphosphate + CO2 (R00014, EC 1.2.4.1). Catalysed by pyruvate dehydrogenase E1 component subunit alpha: FORMB_18090; pyruvate dehydrogenase E1 component subunit beta: FORMB_09930.
Step 2: 2-(alpha-Hydroxyethyl)thiamine diphosphate + Enzyme N6-(lipoyl)lysine <=> [Dihydrolipoyllysine-residue acetyltransferase] S-acetyldihydrolipoyllysine + Thiamin diphosphate (R03270, EC 1.2.4.1). Catalysed by pyruvate dehydrogenase E1 component subunit alpha: FORMB_18090; pyruvate dehydrogenase E1 component subunit beta: FORMB_09930.
Step 3: [Dihydrolipoyllysine-residue acetyltransferase] S-acetyldihydrolipoyllysine <=> Acetyl-CoA + Enzyme N6-(dihydrolipoyl)lysine. Acetyl-CoA + Enzyme N6-(dihydrolipoyl)lysine <=> CoA + [Dihydrolipoyllysine-residue acetyltransferase] S-acetyldihydrolipoyllysine (R02569, EC 2.3.1.12). Catalysed by pyruvate dehydrogenase E2 component (dihydrolipoyllysine-residue acetyltransferase): FORMB_18080.
Alternative to steps 1-3: Pyruvate => Acetyl-CoA. Pyruvate + CoA + NAD+ <=> Acetyl-CoA + CO2 + NADH + H+ (R00209, EC 1.2.1.104). Catalysed by pyruvate dehydrogenase E1 component subunit alpha: FORMB_18090; pyruvate dehydrogenase E1 component subunit beta: FORMB_09930; dihydrolipoyl dehydrogenase: FORMB_01040, FORMB_01250; pyruvate dehydrogenase E2 component (dihydrolipoyllysine-residue acetyltransferase): FORMB_18080.
Step 4: Enzyme N6-(dihydrolipoyl)lysine <=> Enzyme N6-(lipoyl)lysine. Enzyme N6-(dihydrolipoyl)lysine + NAD+ <=> Enzyme N6-(lipoyl)lysine + NADH + H+ (R07618, EC 1.8.1.4). Catalysed by dihydrolipoyl dehydrogenase: FORMB_01040, FORMB_01250.

[CAM (Crassulacean acid metabolism), dark (module M00168, complete in this genome)]
Step 1: Phosphoenolpyruvate + CO2 => Oxaloacetate. Orthophosphate + Oxaloacetate <=> H2O + Phosphoenolpyruvate + CO2 (R00345, EC 4.1.1.31). Catalysed by phosphoenolpyruvate carboxylase: FORMB_11960.
Step 2: Oxaloacetate <=> (S)-Malate. (S)-Malate + NAD+ <=> Oxaloacetate + NADH + H+ (R00342, EC 1.1.1.37). Catalysed by malate dehydrogenase: FORMB_18340.

[Further reactions]
(S)-Malate <=> Pyruvate + CO2. (S)-Malate + NADP+ <=> Pyruvate + CO2 + NADPH + H+ (R00216, EC 1.1.1.40). Catalysed by malate dehydrogenase (oxaloacetate-decarboxylating)(NADP+): FORMB_15110.
Phosphoenolpyruvate => Pyruvate. ATP + Pyruvate <=> ADP + Phosphoenolpyruvate (R00200, EC 2.7.1.40). Catalysed by pyruvate kinase: FORMB_11840.
Acetate <=> Acetyl adenylate. ATP + Acetate <=> Diphosphate + Acetyl adenylate (R00316, EC 6.2.1.1). Catalysed by acetyl-CoA synthetase: FORMB_26710.
Acetyl adenylate <=> Acetyl-CoA. Acetyl adenylate + CoA <=> AMP + Acetyl-CoA (R00236, EC 6.2.1.1). Catalysed by acetyl-CoA synthetase: FORMB_26710.
Acetyl-CoA => Acetoacetyl-CoA. 2 Acetyl-CoA <=> CoA + Acetoacetyl-CoA (R00238, EC 2.3.1.9). Catalysed by acetyl-CoA C-acetyltransferase: FORMB_21960.
Acetyl-CoA => Malonyl-CoA. ATP + Acetyl-CoA + HCO3- <=> ADP + Orthophosphate + Malonyl-CoA (R00742, EC 6.4.1.2). Catalysed by acetyl-CoA carboxylase, biotin carboxylase subunit: FORMB_10570; acetyl-CoA carboxylase carboxyl transferase subunit alpha: FORMB_04550; acetyl-CoA carboxylase carboxyl transferase subunit beta: FORMB_06370; acetyl-CoA carboxylase biotin carboxyl carrier protein: FORMB_10580.
Acetyl-CoA => alpha-Isopropylmalate. alpha-Isopropylmalate + CoA <=> Acetyl-CoA + 3-Methyl-2-oxobutanoic acid + H2O (R01213, EC 2.3.3.13). Catalysed by 2-isopropylmalate synthase: FORMB_15910.
Oxaloacetate <=> Phosphoenolpyruvate. ATP + Oxaloacetate <=> ADP + Phosphoenolpyruvate + CO2 (R00341, EC 4.1.1.49). Catalysed by phosphoenolpyruvate carboxykinase (ATP): FORMB_09070.
Phosphoenolpyruvate => Pyruvate. Nucleoside triphosphate + Pyruvate <=> NDP + Phosphoenolpyruvate (R02320, EC 2.7.1.40). Catalysed by pyruvate kinase: FORMB_11840.
(S)-Malate <=> Fumarate. (S)-Malate <=> Fumarate + H2O (R01082, EC 4.2.1.2). Catalysed by fumarate hydratase, class II: FORMB_22890.
Acetaldehyde <=> Acetate. Acetaldehyde + NAD+ + H2O <=> Acetate + NADH + H+ (R00710, EC 1.2.1.3). Catalysed by aldehyde dehydrogenase (NAD+): FORMB_24770.

[Compounds on the reference map, across all species]
Pyruvate; Acetyl-CoA; Acetate; Oxaloacetate; Succinate; Formate; Thiamin diphosphate; Phosphoenolpyruvate; Malonyl-CoA; Acetaldehyde; Fumarate; (S)-Malate; (S)-Lactate; Acetyl phosphate; (R)-Lactate; Acetoacetyl-CoA; (S)-Lactaldehyde; Ethanol; Methylglyoxal; (R)-Lactaldehyde; (R)-2-Hydroxybutane-1,2,4-tricarboxylate; (R)-2-Ethylmalate; alpha-Isopropylmalate; Acetylenedicarboxylate; (R)-S-Lactoylglutathione; 2-Hydroxyethylenedicarboxylate; 2-(alpha-Hydroxyethyl)thiamine diphosphate; Acetyl adenylate; 2-Propylmalate; Enzyme N6-(lipoyl)lysine; Enzyme N6-(dihydrolipoyl)lysine; [Dihydrolipoyllysine-residue acetyltransferase] S-acetyldihydrolipoyllysine

[Modules complete in this genome]
CAM (Crassulacean acid metabolism), dark (M00168)
Pyruvate oxidation, pyruvate => acetyl-CoA (M00307)

[Related pathways]
Glycolysis / Gluconeogenesis; Citrate cycle (TCA cycle); Fatty acid biosynthesis; Alanine, aspartate and glutamate metabolism; Glycine, serine and threonine metabolism; Valine, leucine and isoleucine biosynthesis; Lysine biosynthesis; Glyoxylate and dicarboxylate metabolism; Propanoate metabolism; Butanoate metabolism; Nicotinate and nicotinamide metabolism
